Haecon_GEMv04 (haecon-GEM): Glycosphingolipid biosynthesis-ganglio series
Organism: Haemonchus contortus
4 reactions and 4 genes.

- GA1 + H2O => GA2 + galactose in the cytosol. MAR00819 (EC 3.2.1.23), encoded by V3C99_008085 and V3C99_017083.
- GA2 + H2O => LacCer pool + N-acetylgalactosamine in the cytosol. MAR00821 (EC 3.2.1.52), encoded by V3C99_014236 or V3C99_014237.
- GM1 + H2O => galactose + GM2 in the cytosol. MAR00830 (EC 3.2.1.23), encoded by V3C99_008085 and V3C99_017083.
- GM2 + H2O => GM3 + N-acetylgalactosamine in the cytosol. MAR00828 (EC 3.2.1.52), encoded by V3C99_014236 or V3C99_014237.

Genes: V3C99_008085, V3C99_017083, V3C99_014236, V3C99_014237